# Cytoskeleton organisation > nuclear dynamics

Organism: Miscanthus sinensis
Source: MapMan bin assignment (PLAZA 5.0)

Cytoskeleton organisation > nuclear dynamics > nuclear envelope to cytoskeleton bridging (2):
Misin15G178400 Misin14G169400

Cytoskeleton organisation > nuclear dynamics > nuclear movement (13):
MisinT554400, Misin08G057200, Misin05G123500, Misin12G114400, Misin03G209400, Misin11G109400, Misin04G224000, Misin17G104300, Misin13G192300, Misin05G000700, Misin07G059500, Misin16G095600, Misin07G220600

Cytoskeleton organisation > nuclear dynamics > nuclear shape determination (16):
- Misin05G187300
- Misin05G283300
- Misin05G349200
- Misin06G049200
- Misin06G119300
- Misin06G187800
- Misin06G274600
- Misin06G343800
- Misin07G059900
- Misin07G463400
- Misin08G063900
- Misin08G258700
- Misin11G242000
- Misin12G256300
- Misin17G037800
- Misin18G214000

Identifier: 20.4
Parent bin: Cytoskeleton organisation
Child terms with annotated genes: Cytoskeleton organisation > nuclear dynamics > nuclear envelope to cytoskeleton bridging (2); Cytoskeleton organisation > nuclear dynamics > nuclear movement (13); Cytoskeleton organisation > nuclear dynamics > nuclear shape determination (16)
